Pax1
Organism: Mus musculus (translated from human by orthology)
Identifier: P09084
Protein name: Paired box protein Pax-1

Regulation collected from pathway and interaction resources:
- E2f4 (Transcription factor E2F4) regulates transcription of Pax1 [HTRIdb; PMID 17531812]